Organism: Streptomyces zinciresistens K42. Proteins placed by automatic annotation (unreviewed entries).

Member: assimilatory sulfite reductase (ferredoxin) (EC 1.8.7.1). Genes: SZN_35292 (G2GNF3)
  hydrogen sulfide + 6 oxidized [2Fe-2S]-[ferredoxin] + 3 H2O = sulfite + 6 reduced [2Fe-2S]-[ferredoxin] + 7 H(+) [RHEA:23132]

Pathway: nitrate reduction (assimilation) (nitrogen metabolism) in Streptomyces zinciresistens K42.
